One subsystem of Path2Models BMID000000141277, a genome-scale metabolic model of Culex quinquefasciatus: 17 reactions and 17 genes.
The model assigns no subsystems; reactions are grouped by the KEGG pathway of their KEGG reaction, so a group may be only a fragment of its pathway. Arrows are two-way because the pipeline did not curate directions.

1. Acetyl-CoA:acetyl-CoA C-acetyltransferase, EC 2.3.1.16, 2.3.1.9
   CoA + acetoacetyl-CoA(4-) ⇌ 2 acetyl-CoA(4-)  (intracellular)
   Genes: CpipJ_CPIJ015227 or CpipJ_CPIJ019232
   KEGG R00238

2. 3-Oxopropanoate:NAD+ oxidoreductase (decarboxylating, CoA-acetylating), EC 1.2.1.-, 1.2.1.18, 1.2.1.27
   CoA + 3-oxopropanoate + NAD(+) ⇌ NADH(2-) + CO(2) + acetyl-CoA(4-)  (intracellular)
   Genes: CpipJ_CPIJ009984
   KEGG R00705

3. 3-Oxopropanoate:NADP+ oxidoreductase (decarboxylating, CoA-acetylating), EC 1.2.1.-, 1.2.1.18
   CO(2) + acetyl-CoA(4-) + NADPH ⇌ CoA + 3-oxopropanoate + NADP(+)  (intracellular)
   Genes: CpipJ_CPIJ009984
   KEGG R00706

4. beta-alanine:2-oxoglutarate aminotransferase, EC 2.6.1.19, 2.6.1.55
   3-oxopropanoate + L-glutamate ⇌ beta-alanine zwitterion + 2-oxoglutarate  (intracellular)
   Genes: CpipJ_CPIJ008729
   KEGG R00908

5. L-Alanine:3-oxopropanoate aminotransferase, EC 2.6.1.18
   3-oxopropanoate + L-alanine zwitterion ⇌ beta-alanine zwitterion + pyruvate  (intracellular)
   Genes: CpipJ_CPIJ008729
   KEGG R00907

6. 3-oxopropanoate:NADP+ oxidoreductase (CoA-malonylating), EC 1.2.1.-, 1.2.1.18, 1.2.1.75
   H(+) + malonyl-CoA(5-) + NADPH ⇌ CoA + 3-oxopropanoate + NADP(+)  (intracellular)
   Genes: CpipJ_CPIJ009984
   KEGG R00740

7. Acetyl-CoA:carbon-dioxide ligase (ADP-forming), EC 6.4.1.2
   H(+) + malonyl-CoA(5-) + ADP + phosphate ⇌ acetyl-CoA(4-) + ATP + bicarbonate  (intracellular)
   Genes: CpipJ_CPIJ005524
   KEGG R00742

8. (S)-Methylmalonate semialdehyde:NAD+ oxidoreductase (CoA-propanoylating), EC 1.2.1.27
   CoA + NAD(+) + (S)-methylmalonate semialdehyde ⇌ NADH(2-) + CO(2) + propionyl-CoA(4-)  (intracellular)
   Genes: CpipJ_CPIJ009984
   KEGG R00935

9. 3-Oxopropanoate:NAD+ oxidoreductase (decarboxylating, CoA-acetylating), EC 1.2.1.18
   H(+) + NADH(2-) + (R)-methylmalonyl-CoA(5-) ⇌ CoA + NAD(+) + (S)-methylmalonate semialdehyde  (intracellular)
   Genes: CpipJ_CPIJ009984
   KEGG R03381

10. 2-Hydroxybutyrate:NAD+ oxidoreductase, EC 1.1.1.27
   H(+) + NADH(2-) + 2-oxobutanoate ⇌ 2-hydroxybutyrate + NAD(+)  (intracellular)
   Genes: CpipJ_CPIJ014454 or CpipJ_CPIJ016131
   KEGG R01000

11. Propionyladenylate:CoA propionyltransferase, EC 6.2.1.1, 6.2.1.17
   H(+) + AMP + propionyl-CoA(4-) ⇌ CoA + propanoyl-AMP(1-)  (intracellular)
   Genes: CpipJ_CPIJ012766 or CpipJ_CPIJ016639
   KEGG R00926

12. ATP:propanoate adenylyltransferase, EC 2.8.3.1, 6.2.1.1, 6.2.1.17
   H(+) + ATP + propionate ⇌ diphosphate(3-) + propanoyl-AMP(1-)  (intracellular)
   Genes: CpipJ_CPIJ012766 or CpipJ_CPIJ016639
   KEGG R01354

13. Propanoyl-CoA:(acceptor) 2,3-oxidoreductase, EC 1.3.8.7, 1.3.99.3
   Electron-transferring flavoprotein + propionyl-CoA(4-) ⇌ a reduced electron-transfer flavoprotein + acryloyl-CoA(4-)  (intracellular)
   Genes: CpipJ_CPIJ008217
   KEGG R04432

14. 3-Hydroxypropionyl-CoA hydro-lyase, EC 4.2.1.116, 4.2.1.17
   H2O + acryloyl-CoA(4-) ⇌ 3-hydroxypropanoyl-CoA(4-)  (intracellular)
   Genes: CpipJ_CPIJ006455 or CpipJ_CPIJ014621 or CpipJ_CPIJ020263
   KEGG R03045

15. R03158, EC 3.1.2.4
   H(+) + CoA + 3-hydroxypropanoate ⇌ 3-hydroxypropanoyl-CoA(4-) + H2O  (intracellular)
   Genes: CpipJ_CPIJ012030
   KEGG R03158

16. Succinate:CoA ligase (ADP-forming), EC 6.2.1.4, 6.2.1.5
   ADP + phosphate + succinyl-CoA(5-) ⇌ CoA + succinate(2-) + ATP  (intracellular)
   Genes: CpipJ_CPIJ005779 or CpipJ_CPIJ006157 or CpipJ_CPIJ018673
   KEGG R00405

17. Succinate:CoA ligase (GDP-forming), EC 6.2.1.4
   H(+) + CoA + succinate(2-) + GTP ⇌ GDP(2-) + phosphate + succinyl-CoA(5-)  (intracellular)
   Genes: CpipJ_CPIJ005779 or CpipJ_CPIJ006157 or CpipJ_CPIJ018673
   KEGG R00432

Subsystem: Propanoate metabolism